Nucleotide Salvage Pathway in Desulfobacter curvatus DSM 3379
Subsystem of EMBL GEMs Desulfobacter curvatus DSM 3379, a genome-scale metabolic model of Desulfobacter curvatus DSM 3379. It holds 87 reactions and 57 genes.
The model file names no subsystems; reactions are grouped by the subsystem or pathway that their identifiers have in BiGG, VMH, KEGG or MetaCyc, so a group may be only a fragment of its pathway.

reaction | equation | compartment | EC | gene rule | PMID
ADA: Adenosine deaminase | Adenosine + H+ + H2O -> Inosine + Ammonium | cytosol | 3.5.4.4 | WP_020586947.1 or WP_020587481.1 | -
PUNP5: Purine-nucleoside phosphorylase (Inosine) | Inosine + Phosphate <-> Hypoxanthine + Alpha-D-Ribose 1-phosphate | cytosol | 2.4.2.15 | WP_020589720.1 | -
HXAND: Hypoxanthine dehydrogenase | H2O + Hypoxanthine + NAD+ -> H+ + NADH + Xanthine | cytosol | 1.17.1.4 | WP_020590117.1 or WP_020590124.1 | -
PUNP7: Purine-nucleoside phosphorylase (Xanthosine) | Phosphate + Xanthosine <-> Alpha-D-Ribose 1-phosphate + Xanthine | cytosol | 2.4.2.1 | WP_020589720.1 | -
PUNP1: Purine-nucleoside phosphorylase (Adenosine) | Adenosine + Phosphate <-> Adenine + Alpha-D-Ribose 1-phosphate | cytosol | 2.4.2.1 | WP_020589720.1 | -
ADPT: Adenine phosphoribosyltransferase | Adenine + 5-Phospho-alpha-D-ribose 1-diphosphate -> AMP + Diphosphate | cytosol | 2.4.2.8 | WP_020587466.1 or WP_020588351.1 | -
PUNP2: Purine-nucleoside phosphorylase (Deoxyadenosine) | Deoxyadenosine + Phosphate <-> 2-Deoxy-D-ribose 1-phosphate + Adenine | cytosol | 2.4.2.1 | WP_020589720.1 | -
DURIPP: Deoxyuridine phosphorylase | Deoxyuridine + Phosphate <-> 2-Deoxy-D-ribose 1-phosphate + Uracil | cytosol | 2.4.2.4 | WP_020589720.1 | -
PUNP4: Purine-nucleoside phosphorylase (Deoxyguanosine) | Deoxyguanosine + Phosphate <-> 2-Deoxy-D-ribose 1-phosphate + Guanine | cytosol | 2.4.2.4 | WP_020589720.1 | -
PUNP6: Purine-nucleoside phosphorylase (Deoxyinosine) | Deoxyinosine + Phosphate <-> 2-Deoxy-D-ribose 1-phosphate + Hypoxanthine | cytosol | 2.4.2.4 | WP_020589720.1 | -
HXPRT: Hypoxanthine phosphoribosyltransferase (Hypoxanthine) | Hypoxanthine + 5-Phospho-alpha-D-ribose 1-diphosphate -> IMP + Diphosphate | cytosol | 2.4.2.8 | WP_020588351.1 | -
GUAPRT: Guanine phosphoribosyltransferase | Guanine + 5-Phospho-alpha-D-ribose 1-diphosphate -> GMP + Diphosphate | cytosol | 2.4.2.8 | WP_020587466.1 or WP_020588351.1 | -
GK1: Guanylate kinase (GMP:ATP) | ATP + GMP <-> ADP + GDP | cytosol | 2.7.4.8 | WP_020589768.1 | -
PUNP3: Purine-nucleoside phosphorylase (Guanosine) | Guanosine + Phosphate <-> Guanine + Alpha-D-Ribose 1-phosphate | cytosol | 2.4.2.15 | WP_020589720.1 | -
PYNP2r: Pyrimidine-nucleoside phosphorylase (uracil) | Phosphate + Uridine <-> Alpha-D-Ribose 1-phosphate + Uracil | cytosol | 2.4.2.3 | WP_026259629.1 | -
UPPRT: Uracil phosphoribosyltransferase | 5-Phospho-alpha-D-ribose 1-diphosphate + Uracil -> Diphosphate + UMP | cytosol | 2.4.2.9 | WP_020586985.1 or WP_020589125.1 | -
UMPK: UMP kinase | ATP + UMP <-> ADP + UDP | cytosol | 2.7.4.4 | WP_020588380.1 or WP_020588995.1 | -
XAND: Xanthine dehydrogenase | H2O + NAD+ + Xanthine -> H+ + NADH + Urate | cytosol | 1.17.1.4 | WP_020590117.1 or WP_020590124.1 | -
XPPT: Xanthine phosphoribosyltransferase | 5-Phospho-alpha-D-ribose 1-diphosphate + Xanthine -> Diphosphate + Xanthosine 5'-phosphate | cytosol | 2.4.2.8 | WP_020588351.1 | -
ADK1: Adenylate kinase | AMP + ATP <-> 2 ADP | cytosol | 2.7.4.3 | WP_020587061.1 | -
ADK3: Adentylate kinase (GTP) | AMP + GTP <-> ADP + GDP | cytosol | 2.7.4.4 | WP_020587061.1 or WP_020589768.1 | -
ADNCYC: Adenylate cyclase | ATP -> CAMP + Diphosphate | cytosol | 4.6.1.1 | WP_020586596.1 or WP_020588362.1 or WP_020588859.1 or (WP_020588362.1 and WP_020589106.1) | -
PDE1: 3',5'-cyclic-nucleotide phosphodiesterase | CAMP + H2O -> AMP + H+ | cytosol | 3.1.4.53 | WP_020586030.1 | -
ADNK1: Adenosine kinase | Adenosine + ATP -> ADP + AMP + H+ | cytosol | 2.7.1.74 | WP_020587061.1 or WP_020587657.1 | -
ADPRDP: ADPribose diphosphatase | ADPribose + H2O -> AMP + 2 H+ + Alpha-D-Ribose 5-phosphate | cytosol | 3.6.1.13 | WP_020586736.1 or WP_020587300.1 or WP_020589842.1 | -
AP4AS: Ap4A synthetase | 2 ATP + H+ -> P1,P4-Bis(5'-adenosyl) tetraphosphate + Diphosphate | cytosol | 2.7.7 | WP_020588839.1 | -
AP4AH: Ap4A hydrolase | P1,P4-Bis(5'-adenosyl) tetraphosphate + H2O -> 2 ADP + 2 H+ | cytosol | 3.6.1.41 | - | -
ATPHs: ATP amine hydrolysis (spontaneous) | ATP + H+ + H2O -> ITP + Ammonium | cytosol | 3.5.4.18 | none (spontaneous) | -
ADK4: Adentylate kinase (ITP) | AMP + ITP <-> ADP + IDP | cytosol | - | WP_020587061.1 | -
NTP10: Nucleoside-triphosphatase (ITP) | H2O + ITP -> H+ + IDP + Phosphate | cytosol | 3.6.1.5 | WP_020587141.1 | -
NTPP9: Nucleoside triphosphate pyrophosphorylase (itp) | H2O + ITP -> H+ + IMP + Diphosphate | cytosol | 3.6.1.8 | WP_020589432.1 or WP_020590130.1 | -
CSND: Cytosine deaminase | Cytosine + H+ + H2O -> Ammonium + Uracil | cytosol | 3.5.4.1 | WP_020589688.1 | -
CYTDK1: ATP:cytidine 5'-phosphotransferase | ATP + Cytidine -> ADP + CMP + H+ | cytosol | 2.7.1.48 | WP_020587445.1 | -
CYTDK2: Cytidine kinase (GTP) | Cytidine + GTP -> CMP + GDP + H+ | cytosol | 2.7.1.48 | WP_020587445.1 | -
CYTK1: Cytidylate kinase (CMP) | ATP + CMP <-> ADP + CDP | cytosol | 2.7.4.25 | WP_020588380.1 or WP_020588995.1 | -
NDPK3: Nucleoside-diphosphate kinase (ATP:CDP) | ATP + CDP <-> ADP + CTP | cytosol | 2.7.4.6 | WP_020587061.1 or WP_020588388.1 | -
NTP5: Nucleoside-triphosphatase (CTP) | CTP + H2O -> CDP + H+ + Phosphate | cytosol | 3.6.1.5 | WP_020587141.1 | -
RNDR3: Ribonucleoside-diphosphate reductase (CDP) | CDP + Reduced thioredoxin -> DCDP + H2O + Oxidized thioredoxin | cytosol | 1.17.4.1 | WP_020587820.1 or WP_020588720.1 or WP_020589336.1 | -
CYTK2: Cytidylate kinase (dCMP) | ATP + DCMP <-> ADP + DCDP | cytosol | 2.7.4.25 | WP_020588380.1 or WP_020588995.1 | -
NDPK7: Nucleoside-diphosphate kinase (ATP:dCDP) | ATP + DCDP <-> ADP + DCTP | cytosol | 2.7.4.6 | WP_020587061.1 or WP_020588388.1 | -
NTPP3: Nucleoside triphosphate pyrophosphorylase (dctp) | DCTP + H2O -> DCMP + H+ + Diphosphate | cytosol | 3.6.1.65 | WP_020587300.1 or WP_020589432.1 | -
NTD3: 5'-nucleotidase (dCMP) | DCMP + H2O -> Deoxycytidine + Phosphate | cytosol | 3.1.3.89 | WP_020589784.1 | -
NTPP4: Nucleoside triphosphate pyrophosphorylase (ctp) | CTP + H2O -> CMP + H+ + Diphosphate | cytosol | 3.6.1.8 | WP_020587300.1 or WP_020589432.1 | -
RNTR3: Ribonucleoside triphosphate reductase  CTP | CTP + Reduced thioredoxin -> DCTP + H2O + Oxidized thioredoxin | cytosol | 1.17.4.2 | WP_020587341.1 | -
DGUNC: Diguanylate cyclase | 2 GTP -> 2 Diphosphate + Cyclic diguanosine monophosphate | cytosol | - | WP_020585499.1 or WP_020585711.1 or WP_020586235.1 or WP_020586807.1 or WP_020587131.1 or WP_020587420.1 or WP_020587537.1 or WP_020587637.1 or WP_020588501.1 or WP_020588551.1 or WP_020588707.1 or WP_020589052.1 or WP_020589207.1 or WP_020590184.1 | -
GTPH1: GTP diphosphohydrolase | GTP + 2 H2O -> GMP + 2 H+ + 2 Phosphate | cytosol | 3.6.1.5 | WP_020588927.1 | -
GTPHs: GTP amine hydrolysis (spontaneous) | GTP + H+ + H2O -> Ammonium + XTP | cytosol | - | none (spontaneous) | -
NTPP11: Nucleoside triphosphate pyrophosphorylase (xtp) | H2O + XTP -> H+ + Diphosphate + Xanthosine 5'-phosphate | cytosol | 3.6.1.66 | WP_020590130.1 | -
LDGUNPD: Linear diguanylate phosphodiesterase | H2O + 5-Phosphoguanylyl(3->5)guanosine -> 2 GMP + H+ | cytosol | - | - | -
NDPK1: Nucleoside-diphosphate kinase (ATP:GDP) | ATP + GDP <-> ADP + GTP | cytosol | 2.7.4.6 | WP_020587061.1 or WP_020588388.1 | -
NDPK2: Nucleoside-diphosphate kinase (ATP:UDP) | ATP + UDP <-> ADP + UTP | cytosol | 2.7.4.6 | WP_020587061.1 or WP_020588388.1 | -
NTPP8: Nucleoside triphosphate pyrophosphorylase (utp) | H2O + UTP -> H+ + Diphosphate + UMP | cytosol | 3.6.1.8 | WP_020589432.1 | -
RNTR4: Ribonucleoside triphosphate reductase  UTP | Reduced thioredoxin + UTP -> DUTP + H2O + Oxidized thioredoxin | cytosol | 1.17.4.2 | WP_020587341.1 | -
NDPK6: Nucleoside-diphosphate kinase (ATP:dUDP) | ATP + DUDP <-> ADP + DUTP | cytosol | 2.7.4.6 | WP_020587061.1 or WP_020588388.1 | -
NNATr: Nicotinate-nucleotide adenylyltransferase | ATP + H+ + Nicotinate D-ribonucleotide <-> Deamino-NAD+ + Diphosphate | cytosol | 2.7.7.18 | WP_020587078.1 or WP_020589247.1 | -
NTP3: Nucleoside-triphosphatase (GTP) | GTP + H2O -> GDP + H+ + Phosphate | cytosol | 3.6.5.6 | WP_020587141.1 | -
NTPP2: Nucleoside triphosphate pyrophosphorylase (gtp) | GTP + H2O -> GMP + H+ + Diphosphate | cytosol | 3.6.1.8 | WP_020587300.1 or WP_020589247.1 or WP_020589432.1 | -
NTPP6: Nucleoside triphosphate pyrophosphorylase (atp) | ATP + H2O -> AMP + H+ + Diphosphate | cytosol | 3.6.1.8 | WP_020589432.1 | -
RNDR1: Ribonucleoside-diphosphate reductase (ADP) | ADP + Reduced thioredoxin -> DADP + H2O + Oxidized thioredoxin | cytosol | 1.17.4.1 | WP_020587820.1 or WP_020588720.1 or WP_020589336.1 | -
DADK: Deoxyadenylate kinase | ATP + DAMP <-> ADP + DADP | cytosol | 2.7.4.3 | WP_020587061.1 or WP_020587153.1 | -
NDPK8: Nucleoside-diphosphate kinase (ATP:dADP) | ATP + DADP <-> ADP + DATP | cytosol | 2.7.4.6 | WP_020587061.1 or WP_020588388.1 | -
DATPHs: DATP amine hydrolysis (spontaneous) | DATP + H+ + H2O -> DITP + Ammonium | cytosol | - | none (spontaneous) | -
NTPP10: Nucleoside triphosphate pyrophosphorylase (ditp) | DITP + H2O -> DIMP + H+ + Diphosphate | cytosol | 3.6.1.66 | WP_020589432.1 or WP_020590130.1 | -
NTD12: 5'-nucleotidase (dIMP) | DIMP + H2O -> Deoxyinosine + Phosphate | cytosol | - | WP_020589784.1 | -
NTPP5: Nucleoside triphosphate pyrophosphorylase (datp) | DATP + H2O -> DAMP + H+ + Diphosphate | cytosol | 3.6.1.19 | WP_020589432.1 | -
NTD6: 5'-nucleotidase (dAMP) | DAMP + H2O -> Deoxyadenosine + Phosphate | cytosol | 3.1.3.89 | WP_020589784.1 | -
DADA: Deoxyadenosine deaminase | Deoxyadenosine + H+ + H2O -> Deoxyinosine + Ammonium | cytosol | 3.5.4.4 | WP_020586947.1 or WP_020587481.1 | -
RNDR2: Ribonucleoside-diphosphate reductase (GDP) | GDP + Reduced thioredoxin -> DGDP + H2O + Oxidized thioredoxin | cytosol | 1.17.4.1 | WP_020587820.1 or WP_020588720.1 or WP_020589336.1 | -
DGK1: Deoxyguanylate kinase (dGMP:ATP) | ATP + DGMP <-> ADP + DGDP | cytosol | 2.7.4.8 | WP_020589768.1 | -
NDPK5: Nucleoside-diphosphate kinase (ATP:dGDP) | ATP + DGDP <-> ADP + DGTP | cytosol | 2.7.4.6 | WP_020587061.1 or WP_020588388.1 | -
NTPP1: Nucleoside triphosphate pyrophosphorylase (dgtp) | DGTP + H2O -> DGMP + H+ + Diphosphate | cytosol | 3.6.1.19 | WP_020587300.1 or WP_020589247.1 or WP_020589432.1 | -
NTD8: 5'-nucleotidase (dGMP) | DGMP + H2O -> Deoxyguanosine + Phosphate | cytosol | 3.1.3.89 | WP_020589784.1 | -
NTPTP1: Nucleoside triphosphate tripolyhydrolase | DGTP + H2O -> Deoxyguanosine + Inorganic triphosphate | cytosol | 3.1.5.1 | WP_033396670.1 | -
RNDR4: Ribonucleoside-diphosphate reductase (UDP) | Reduced thioredoxin + UDP -> DUDP + H2O + Oxidized thioredoxin | cytosol | 1.17.4.1 | WP_020587820.1 or WP_020588720.1 or WP_020589336.1 | -
URIDK2r: Uridylate kinase (dUMP) | ATP + DUMP <-> ADP + DUDP | cytosol | 2.7.4.9 | WP_020588380.1 or WP_020588685.1 or WP_020588995.1 | -
RNTR1: Ribonucleoside triphosphate reductase  ATP | ATP + Reduced thioredoxin -> DATP + H2O + Oxidized thioredoxin | cytosol | 1.17.4.2 | WP_020587341.1 | -
RNTR2: Ribonucleoside triphosphate reductase  GTP | GTP + Reduced thioredoxin -> DGTP + H2O + Oxidized thioredoxin | cytosol | 1.17.4.2 | WP_020587341.1 | -
URIK1: Uridine kinase  ATPUridine | ATP + Uridine -> ADP + H+ + UMP | cytosol | 2.7.1.48 | WP_020587445.1 | -
URIK2: Uridine kinase (GTP:Uridine) | GTP + Uridine -> GDP + H+ + UMP | cytosol | 2.7.1.48 | WP_020587445.1 | -
DTMPK: DTMP kinase | ATP + DTMP <-> ADP + DTDP | cytosol | 2.7.4.9 | WP_020588685.1 | -
NDPK4: Nucleoside-diphosphate kinase (ATP:dTDP) | ATP + DTDP <-> ADP + DTTP | cytosol | 2.7.4.6 | WP_020587061.1 or WP_020588388.1 | -
NTPP7: Nucleoside triphosphate pyrophosphorylase (dttp) | DTTP + H2O -> DTMP + H+ + Diphosphate | cytosol | 3.6.1.19 | WP_020589432.1 | -
NTD5: 5'-nucleotidase (dTMP) | DTMP + H2O -> Phosphate + Thymidine | cytosol | 3.1.3.89 | WP_020589784.1 | -
TMDK1: Thymidine kinase (ATP:thymidine) | ATP + Thymidine -> ADP + DTMP + H+ | cytosol | 2.7.1.21 | WP_020588685.1 | -
DURIK1: Deoxyuridine kinase (ATP:Deoxyuridine) | ATP + Deoxyuridine -> ADP + DUMP + H+ | cytosol | 2.7.1.21 | - | -
NTD1: 5'-nucleotidase (dUMP) | DUMP + H2O -> Deoxyuridine + Phosphate | cytosol | 3.1.3.89 | WP_020589784.1 | -
TMDS: Thymidylate synthase | DUMP + 5,10-Methylenetetrahydrofolate -> 7,8-Dihydrofolate + DTMP | cytosol | 2.1.1.45 | WP_020587798.1 or WP_020589423.1 | -

Genes: WP_020586947.1, WP_020587481.1, WP_020587061.1, WP_020589768.1, WP_020586596.1, WP_020588362.1, WP_020588859.1, WP_020589106.1, WP_020587657.1, WP_020586736.1, WP_020587300.1, WP_020589842.1, WP_020587466.1, WP_020588351.1, WP_020588839.1, WP_020589688.1, WP_020587445.1, WP_020588380.1, WP_020588995.1, WP_020587153.1, WP_020585499.1, WP_020585711.1, WP_020586235.1, WP_020586807.1, WP_020587131.1, WP_020587420.1, WP_020587537.1, WP_020587637.1, WP_020588501.1, WP_020588551.1, WP_020588707.1, WP_020589052.1, WP_020589207.1, WP_020590184.1, WP_020588685.1, WP_020589720.1, WP_020588927.1, WP_020590117.1, WP_020590124.1, WP_020588388.1, WP_020587078.1, WP_020589247.1, WP_020589784.1, WP_020587141.1, WP_020589432.1, WP_020590130.1, WP_033396670.1, WP_020586030.1, WP_026259629.1, WP_020587820.1, WP_020588720.1, WP_020589336.1, WP_020587341.1, WP_020587798.1, WP_020589423.1, WP_020586985.1, WP_020589125.1